Lysine metabolism in Leptospira noguchii serovar Panama str CZ214
Subsystem of EMBL GEMs Leptospira noguchii serovar Panama str CZ214, a genome-scale metabolic model of Leptospira noguchii serovar Panama str CZ214. It holds 11 reactions and 2 genes.
The model file names no subsystems; reactions are grouped by the subsystem or pathway that their identifiers have in BiGG, VMH, KEGG or MetaCyc, so a group may be only a fragment of its pathway.

reaction | equation | compartment | EC | gene rule | PMID
2 aminoadipate transaminase | L-Glutamate + 2 Oxoadipate <-> 2-Oxoglutarate + L 2 Aminoadipate | cytosol | 2.6.1.39 | - | -
D Lysine2 oxoglutarate aminotransferase | 2-Oxoglutarate + D-Lysine <-> D-Glutamate + 6-Amino-2-oxohexanoate | cytosol | - | - | -
PPD2CSPp spontaneous cyclization reaction | 6-Amino-2-oxohexanoate <-> H2O + Delta1-Piperideine-2-carboxylate | cytosol | - | - | -
L PipecolateNADP 2 oxidoreductase | H+ + Nicotinamide adenine dinucleotide phosphate - reduced + Delta1-Piperideine-2-carboxylate -> Nicotinamide adenine dinucleotide phosphate + L-Pipecolate | cytosol | 1.5.1.21 | - | -
L Pipecolateoxygen 1 6 oxidoreductase | O2 + L-Pipecolate -> H+ + Hydrogen peroxide + 2,3,4,5-Tetrahydropyridine-2-carboxylate | cytosol | 1.5.3.7 | - | -
AAPSAS | H+ + H2O + 2,3,4,5-Tetrahydropyridine-2-carboxylate <-> L 2 Aminoadipate 6 semialdehyde | cytosol | 1.2.1.31, 1.4.1.18 | - | -
L-aminoadipate-semialdehyde dehydrogenase (NADH) | H2O + Nicotinamide adenine dinucleotide + L 2 Aminoadipate 6 semialdehyde -> 2 H+ + Nicotinamide adenine dinucleotide - reduced + L 2 Aminoadipate | cytosol | 1.2.1.31 | - | -
Lysine racemase | L-Lysine <-> D-Lysine | cytosol | 5.1.1.9 | - | -
2 Oxoadipatelipoamde 2 oxidoreductase decarboxylating and acceptor succinylating | H+ + 2 Oxoadipate + Lipoamide -> CO2 + S-Glutaryldihydrolipoamide | cytosol | 1.2.4.2 | WP_017215804.1 | -
Glutaryl CoAdihydrolipoamide S succinyltransferase | Coenzyme A + S-Glutaryldihydrolipoamide -> Dihydrolipoamide + Glutaryl-CoA | cytosol | 2.3.1.61 | WP_020980761.1 | -
Glutaryl-CoA dehydrogenase (citosol) | Flavin adenine dinucleotide oxidized + H+ + Glutaryl-CoA -> Crotonoyl-CoA + CO2 + Flavin adenine dinucleotide reduced | cytosol | 1.3.99.7 | - | -

Genes: WP_020980761.1, WP_017215804.1